Siroheme biosynthesis in Rubrobacter marinus

Class: Porphyrin-containing compound metabolism. Proteins placed by automatic annotation (unreviewed entries).

Sub-pathway: sirohydrochlorin from precorrin-2
Step 1 of 1: precorrin-2 dehydrogenase (EC 1.3.1.76). Genes: GBA65_06765 (A0A6G8PVM8)
  precorrin-2 + NAD(+) = sirohydrochlorin + NADH + 2 H(+) [RHEA:15613]
